Paraburkholderia_fungorum_MAG_04__testmultiplegenomes_RAST_fbamodel_SEED_model (TheMEMOLab/SalmonMicrobialGenomeAtlas_SMGA): Starch and sucrose metabolism
Organism: Paraburkholderia fungorum
9 reactions and 7 genes.
The model file names no subsystems; reactions are grouped by the subsystem or pathway that their identifiers have in BiGG, VMH, KEGG or MetaCyc, so a group may be only a fragment of its pathway.

reaction | equation | compartment | EC | gene rule | PMID
maltose glucohydrolase | H2O + Maltose → 2 D-Glucose | cytosol_0 | 3.2.1.20 | Paraburkholderia_fungorum_MAG_04__testmultiplegenomes.RAST.CDS.7481 | -
Amylomaltase (maltotetraose) | Maltose + Maltotetraose ⇌ D-Glucose + Maltopentaose | cytosol_0 | 2.4.1.25, 2.4.1.8, 3.2.1.20 | Paraburkholderia_fungorum_MAG_04__testmultiplegenomes.RAST.CDS.9103 | -
Maltose phosphate 1 beta D glucosyltransferase | Phosphate + Maltose ⇌ D-Glucose + beta-D-Glucose 1-phosphate | cytosol_0 | 2.4.1.8 | Paraburkholderia_fungorum_MAG_04__testmultiplegenomes.RAST.CDS.3142 | -
Amylomaltase (maltopentaose) | Maltose + Maltopentaose ⇌ D-Glucose + Maltohexaose | cytosol_0 | 2.4.1.25, 2.4.1.8, 3.2.1.20 | Paraburkholderia_fungorum_MAG_04__testmultiplegenomes.RAST.CDS.9103 | -
Amylomaltase (maltotriose) | Maltose + Amylotriose ⇌ D-Glucose + Maltotetraose | cytosol_0 | 2.4.1.25, 2.4.1.8, 3.2.1.20 | Paraburkholderia_fungorum_MAG_04__testmultiplegenomes.RAST.CDS.9103 | -
Maltose alpha-D-glucosylmutase | Maltose ⇌ TRHL | cytosol_0 | 5.4.99.16 | Paraburkholderia_fungorum_MAG_04__testmultiplegenomes.RAST.CDS.9107 | -
ATP alpha D glucose 1 phosphate adenylyltransferase | ATP + Glucose-1-phosphate → PPi + ADPglucose | cytosol_0 | 2.7.7.27 | Paraburkholderia_fungorum_MAG_04__testmultiplegenomes.RAST.CDS.635 | -
Trehalose-6-phosphate phosphohydrolase | H2O + Trehalose 6-phosphate → Phosphate + TRHL | cytosol_0 | 3.1.3.12 | Paraburkholderia_fungorum_MAG_04__testmultiplegenomes.RAST.CDS.4075 | -
cellobiose glucohydrolase | H2O + CELB → 2 D-Glucose | cytosol_0 | 3.2.1.21, 3.2.1.74 | Paraburkholderia_fungorum_MAG_04__testmultiplegenomes.RAST.CDS.4729 | -